Organism: Tengunoibacter tsumagoiensis. Proteins placed by automatic annotation (unreviewed entries).

Sub-pathway: 7,8-diaminononanoate from 8-amino-7-oxononanoate (SAM route)
Step 1 of 1: adenosylmethionine--8-amino-7-oxononanoate transaminase (EC 2.6.1.62). Genes: bioA (KTT_50750, A0A402A891)
  (8S)-8-amino-7-oxononanoate + S-adenosyl-L-methionine = S-adenosyl-4-methylsulfanyl-2-oxobutanoate + (7R,8S)-7,8-diammoniononanoate [RHEA:16861]

Sub-pathway: biotin from 7,8-diaminononanoate
Step 1 of 2: dethiobiotin synthase (EC 6.3.3.3). Genes: bioD (KTT_50740, A0A402A884)
  (7R,8S)-7,8-diammoniononanoate + CO2 + ATP = (4R,5S)-dethiobiotin + ADP + phosphate + 3 H(+) [RHEA:15805]
Step 2 of 2: biotin synthase (EC 2.8.1.6). Genes: bioB (KTT_50730, A0A402A7S2)
  (4R,5S)-dethiobiotin + (sulfur carrier)-SH + 2 reduced [2Fe-2S]-[ferredoxin] + 2 S-adenosyl-L-methionine = (sulfur carrier)-H + biotin + 2 5'-deoxyadenosine + 2 L-methionine + 2 oxidized [2Fe-2S]-[ferredoxin] [RHEA:22060]

Not placed at a step:
Member: 8-amino-7-oxononanoate synthase (EC 2.3.1.47). Genes: bioF (KTT_50760, A0A402A7S1)
  6-carboxyhexanoyl-[ACP] + L-alanine + H(+) = (8S)-8-amino-7-oxononanoate + holo-[ACP] + CO2 [RHEA:42288]

Pathway: biotin biosynthesis (cofactor biosynthesis) in Tengunoibacter tsumagoiensis.
